A KEGG organism pathway
Organism: Oceanobacillus iheyensis (Prokaryotes > Bacteria > Bacilli > Oceanobacillus)
Projected from a reference pathway through KEGG orthologs, so not all of it need apply to this organism.

Reactions
5-Oxopentanoate <=> Glutarate. 5-Oxopentanoate + NAD+ + H2O <=> Glutarate + NADH + H+ (R02401, EC 1.2.1.20). Catalysed by succinate-semialdehyde dehydrogenase / glutarate-semialdehyde dehydrogenase: OB2863, OB2247.
Acetoacetyl-CoA => Acetyl-CoA. 2 Acetyl-CoA <=> CoA + Acetoacetyl-CoA (R00238, EC 2.3.1.9). Catalysed by acetyl-CoA C-acetyltransferase: OB0689, OB3013, OB2632, OB0676.
L-Lysine <=> D-Lysine (R00460, EC 5.1.1.10). Catalysed by amino-acid racemase: OB3391.
[Dihydrolipoyllysine-residue succinyltransferase] S-glutaryldihydrolipoyllysine => Glutaryl-CoA. Glutaryl-CoA + Enzyme N6-(dihydrolipoyl)lysine <=> CoA + [Dihydrolipoyllysine-residue succinyltransferase] S-glutaryldihydrolipoyllysine (R02571, EC 2.3.1.61). Catalysed by 2-oxoglutarate dehydrogenase E2 component (dihydrolipoamide succinyltransferase): OB1090.
Enzyme N6-(dihydrolipoyl)lysine => Enzyme N6-(lipoyl)lysine. Enzyme N6-(dihydrolipoyl)lysine + NAD+ <=> Enzyme N6-(lipoyl)lysine + NADH + H+ (R07618, EC 1.8.1.4). Catalysed by dihydrolipoyl dehydrogenase: OB1867, pdhD (OB1415).
Acetoacetate + Butanoyl-CoA => Acetoacetyl-CoA. Butanoyl-CoA + Acetoacetate <=> Butanoic acid + Acetoacetyl-CoA (R01365, EC 2.8.3.9). Catalysed by acetate CoA/acetoacetate CoA-transferase alpha subunit: OB2634; acetate CoA/acetoacetate CoA-transferase beta subunit: OB2633.
D-Lysine <=> 6-Amino-2-oxohexanoate. D-Lysine + 2-Oxo acid <=> 6-Amino-2-oxohexanoate + D-Amino acid (R02851, EC 2.6.1.21). Catalysed by D-alanine transaminase: daaA (OB1083).
4-Trimethylammoniobutanal => 4-Trimethylammoniobutanoate. 4-Trimethylammoniobutanal + NAD+ + H2O <=> 4-Trimethylammoniobutanoate + NADH + H+ (R03283, EC 1.2.1.3). Catalysed by aldehyde dehydrogenase (NAD+): OB0222, OB0484, OB1857.

This pathway is Lysine degradation - Oceanobacillus iheyensis.
KEGG pathway oih00310
Class: Metabolism > Amino acid metabolism
